Polyketide sugar unit biosynthesis - Microbulbifer bruguierae
KEGG pathway mbrg00523
Organism: Microbulbifer bruguierae (Prokaryotes > Bacteria > other Gammaproteobacteria > Microbulbifer)
Projected from a reference pathway through KEGG orthologs, so not all of it need apply to this organism.
Class: Metabolism > Metabolism of terpenoids and polyketides

[dTDP-L-Rha biosynthesis, Glc-1P => dTDP-L-Rha (module M00793, complete in this genome)]
Step 1: D-Glucose 1-phosphate => dTDP-glucose. dTTP + D-Glucose 1-phosphate <=> Diphosphate + dTDP-glucose (R02328, EC 2.7.7.24). Catalysed by glucose-1-phosphate thymidylyltransferase: rfbA (PVT68_03125).
Step 2: dTDP-glucose => dTDP-4-oxo-6-deoxy-D-glucose. dTDP-glucose <=> dTDP-4-oxo-6-deoxy-D-glucose + H2O (R06513, EC 4.2.1.46). Catalysed by dTDP-glucose 4,6-dehydratase: rfbB (PVT68_03110).
Step 3: dTDP-4-oxo-6-deoxy-D-glucose <=> dTDP-4-dehydro-beta-L-rhamnose (R06514, EC 5.1.3.13). Catalysed by dTDP-4-dehydrorhamnose 3,5-epimerase: rfbC (PVT68_03120).
Step 4: dTDP-4-dehydro-beta-L-rhamnose => dTDP-L-rhamnose. dTDP-L-rhamnose + NADP+ <=> dTDP-4-dehydro-beta-L-rhamnose + NADPH + H+ (R02777, EC 1.1.1.133). Catalysed by dTDP-4-dehydrorhamnose reductase: rfbD (PVT68_03115), PVT68_07960.

[Modules complete in this genome]
* dTDP-L-Rha biosynthesis, Glc-1P => dTDP-L-Rha (M00793)
